# Pgap1
Organism: Rattus norvegicus (translated from human by orthology)
Identifier: A0A8I6A6P0

Regulation collected from pathway and interaction resources:
1. Myc (Myc proto-oncogene protein) activates Pgap1 [SPIKE; PMID 17093053]
2. A0A0G2JSI8 regulates transcription of Pgap1 [HTRIdb; PMID 20610535]
3. A6HC66 regulates transcription of Pgap1 [HTRIdb; PMID 19828020]
4. Foxp3 regulates transcription of Pgap1 [HTRIdb; PMID 20554955]